One subsystem of Gut microbiome atlas model msp_1858, a genome-scale metabolic model of unclassified Clostridiales 2 (metagenomic species pangenome msp_1858): 7 reactions.
The model file names no subsystems; reactions are grouped by the subsystem or pathway that their identifiers have in BiGG, VMH, KEGG or MetaCyc, so a group may be only a fragment of its pathway.

- NADH + H+ + D-Glyceraldehyde -> NAD + Glycerol in the cytosol. Glycerol:NAD+ oxidoreductase (EC 1.1.1.1, 1.1.1.2, 1.1.1.21, 1.1.1.72), no gene assigned.
- ATP + Glycerol -> ADP + Glycerol-3-phosphate in the cytosol. ATP:glycerol 3-phosphotransferase (EC 2.7.1.30), no gene assigned.
- Glycerol-3-phosphate + Acyl-CoA -> CoA + 1-Acyl-sn-glycerol 3-phosphate in the cytosol. acyl-CoA:sn-glycerol-3-phosphate 1-O-acyltransferase (EC 2.3.1.15), no gene assigned.
- NADPH + H+ + D-Glyceraldehyde -> NADP + Glycerol in the cytosol. Glycerol:NADP+ oxidoreductase (EC 1.1.1.1, 1.1.1.2, 1.1.1.21, 1.1.1.72), no gene assigned.
- H2O + Glyceride -> Carboxylic acid + H+ + Glycerol in the cytosol. Glycerol-ester acylhydrolase (EC 3.1.1.23, 3.1.1.79), no gene assigned.
- ATP + 1,2-Diacyl-sn-glycerol -> ADP + 1,2-diacyl-sn-glycerol 3-phosphate in the cytosol. ATP:1,2-diacylglycerol 3-phosphotransferase (EC 2.7.1.107), no gene assigned.
- UDP-glucose + 1,2-Diacyl-sn-glycerol <-> UDP + Glcbeta1->3acyl2Gro in the cytosol. UDPglucose:1,2-diacylglycerol 3-D-glucosyltransferase (EC 2.4.1.157), no gene assigned.

Subsystem: Glycerolipid metabolism